CD247: predicted functional interactions
Reactome functional interaction network. Organism: Homo sapiens.

- CD247 has a predicted functional interaction (classifier score) with BTK (0.89), CCR5 (0.92), CD27 (0.90), CD40LG (0.89), CD6 (0.97), CD7 (0.95), CTLA4 (0.93), DOCK2 (0.92), DOK2 (0.89), EOMES (0.90), FCER1G (0.93), FCRL3 (0.89), GZMM (0.92), JAK3 (0.92), KLRB1 (0.89), KLRD1 (0.90), LAG3 (0.90), LAX1 (0.89), LTA (0.89), LY9 (0.95), MYO1G (0.94), SH2D1A (0.96), SIT1 (0.92), SLAMF1 (0.92), SLAMF6 (0.92), SPN (0.94), THEMIS (0.93), TRAT1 (0.95), TRAV4 (0.89), TRBC2 (0.94), TRBV19 (0.90), TRBV20-1 (0.90), TRBV28 (0.90), TRBV5-1 (0.90), TRBV9 (0.89), TRGC2 (0.91), WAS (0.92).